One subsystem of EMBL GEMs Thermovirga lienii DSM 17291, a genome-scale metabolic model of Thermovirga lienii DSM 17291: 22 reactions and 15 genes.
The model file names no subsystems; reactions are grouped by the subsystem or pathway that their identifiers have in BiGG, VMH, KEGG or MetaCyc, so a group may be only a fragment of its pathway.

1. Cadmium (+2) transport in via permease (no H+)
   Cadmium [periplasm] => Cadmium [cytosol]
   Genes: WP_014162627.1

2. Chloride transport out via proton antiport (2:1) (periplasm)
   H+ [cytosol] + 2 Chloride [periplasm] => 2 Chloride [cytosol] + H+ [periplasm]

3. Cobalt II transport via ABC system periplasm I
   ATP [cytosol] + H2O [cytosol] + Co2+ [periplasm] => ADP [cytosol] + Co2+ [cytosol] + H+ [cytosol] + Phosphate [cytosol]
   Genes: WP_014163771.1 and WP_014163773.1 and WP_014163774.1

4. Cobalt transport in via permease (no H+)
   Co2+ [periplasm] => Co2+ [cytosol]
   Genes: WP_014162627.1

5. Copper transport in via permease (no H+)
   Cu2+ [periplasm] => Cu2+ [cytosol]
   Genes: WP_014162627.1

6. Cyanide sulfurtransferase (periplasmic), EC 2.8.1.1
   Hydrogen cyanide + Thiosulfate => H+ + Sulfite + Thiocyanate  (periplasm)
   Genes: WP_014162451.1

7. Iron (II) transport via ABC system (periplasm)
   ATP [cytosol] + H2O [cytosol] + Fe2+ [periplasm] => ADP [cytosol] + Fe2+ [cytosol] + H+ [cytosol] + Phosphate [cytosol]
   Genes: WP_014163154.1 or WP_081468074.1

8. Iron (+2) transport in via permease (no H+)
   Fe2+ [periplasm] => Fe2+ [cytosol]
   Genes: WP_014162627.1

9. Fe-enterobactin transport via ABC system (periplasm), EC 3.6.3.34
   ATP [cytosol] + H2O [cytosol] + Fe-enterobactin [periplasm] => ADP [cytosol] + Fe-enterobactin [cytosol] + H+ [cytosol] + Phosphate [cytosol]

10. Fe-enterobactin reduction (Fe(III)-unloading)
   2 Fe-enterobactin + Reduced FMN => 2 Enterochelin + 2 Fe2+ + FMN + 2 H+  (cytosol)

11. Enterochelin transport (secretion periplasm)
   Enterochelin [periplasm] + H+ [periplasm] => H+ [cytosol] + Enterochelin [extracellular space]
   Genes: WP_014162590.1

12. Potassium transport in via proton symport (periplasm)
   H+ [periplasm] + Potassium [periplasm] => H+ [cytosol] + Potassium [cytosol]
   Genes: WP_014163568.1

13. Magnesium (Mg+2) ABC transporter (ubtake, periplasm), EC 3.6.3.2
   ATP [cytosol] + H2O [cytosol] + Magnesium [periplasm] => ADP [cytosol] + H+ [cytosol] + Magnesium [cytosol] + Phosphate [cytosol]
   Genes: WP_014162225.1 or WP_014162588.1

14. Manganese transport in via permease (no H+)
   Mn2+ [periplasm] => Mn2+ [cytosol]
   Genes: WP_014162627.1

15. Molybdate transport via ABC system (periplasm), EC 3.6.3.29
   ATP [cytosol] + H2O [cytosol] + Molybdate [periplasm] => ADP [cytosol] + H+ [cytosol] + Molybdate [cytosol] + Phosphate [cytosol]

16. Nitrious oxide transport (diffusion)
   Nitrous oxide [periplasm] <=> Nitrous oxide [cytosol]
   Genes: none (spontaneous)

17. Ammonia reversible transport (periplasm)
   Ammonium [periplasm] <=> Ammonium [cytosol]
   Genes: none (spontaneous)

18. Nitrate transport in via nitrite antiport (periplasm)
   Nitrite [cytosol] + Nitrate [periplasm] => Nitrate [cytosol] + Nitrite [periplasm]

19. Sulfate transport in via proton symport (periplasm to cytoplasm)
   H+ [periplasm] + Sulfate [periplasm] => H+ [cytosol] + Sulfate [cytosol]

20. Zinc (Zn+2) ABC transporter, efflux (periplasm), EC 3.6.3.5
   ATP [cytosol] + H2O [cytosol] + Zinc [cytosol] => ADP [cytosol] + H+ [cytosol] + Phosphate [cytosol] + Zinc [periplasm]
   Genes: WP_014162643.1

21. Zinc transport in via permease (no H+)
   Zinc [periplasm] => Zinc [cytosol]
   Genes: WP_014162627.1

22. Zinc (Zn+2) transport via ABC system (periplasm), EC 3.6.3.5
   ATP [cytosol] + H2O [cytosol] + Zinc [periplasm] => ADP [cytosol] + H+ [cytosol] + Phosphate [cytosol] + Zinc [cytosol]
   Genes: WP_014162323.1 and WP_014162324.1 and WP_014162325.1

Genes: WP_014162627.1, WP_014163771.1, WP_014163773.1, WP_014163774.1, WP_014162451.1, WP_014163154.1, WP_081468074.1, WP_014162590.1, WP_014163568.1, WP_014162225.1, WP_014162588.1, WP_014162643.1, WP_014162323.1, WP_014162324.1, WP_014162325.1

Subsystem: Inorganic Ion Transport and Metabolism